Arginine biosynthesis - Apilactobacillus bombintestini
KEGG pathway abom00220
Organism: Apilactobacillus bombintestini (Prokaryotes > Bacteria > Bacilli > Apilactobacillus)
The steps and any description are KEGG's general ones. This genome's genes are matched to them by orthology.
Class: Metabolism > Amino acid metabolism

Reactions:
Ammonia => L-Glutamine. ATP + L-Glutamate + Ammonia <=> ADP + Orthophosphate + L-Glutamine (R00253, EC 6.3.1.2). Catalysed by glutamine synthetase: glnA (D7I45_03435).
L-Glutamine => Carbamoyl phosphate. 2 ATP + L-Glutamine + HCO3- + H2O <=> 2 ADP + Orthophosphate + L-Glutamate + Carbamoyl phosphate (R00575, EC 6.3.5.5). Catalysed by carbamoyl-phosphate synthase large subunit: D7I45_03790; carbamoyl-phosphate synthase small subunit: D7I45_03785.
L-Glutamine => Ammonia. L-Glutamine + H2O <=> L-Glutamate + Ammonia (R00256, EC 6.3.5.5). Catalysed by carbamoyl-phosphate synthase large subunit: D7I45_03790; carbamoyl-phosphate synthase small subunit: D7I45_03785.
